Path2Models BMID000000141766: Zeatin biosynthesis
Organism: Thermoanaerobacter brockii subsp. finnii (strain ATCC 43586 / DSM 3389 / AKO-1)
1 reaction and 1 gene.
The model assigns no subsystems; reactions are grouped by the KEGG pathway of their KEGG reaction, so a group may be only a fragment of its pathway. Arrows are two-way because the pipeline did not curate directions.

1. delta2-isopentenyl-diphosphate:tRNA isopentenyltransferase, EC 2.5.1.75, 2.5.1.8
   Dimethylallyl diphosphate + polynucleotide <=> diphosphate(3-) + tRNA containing 6-isopentenyladenosine  (intracellular)
   Genes: Thebr_1205
   KEGG R01122